Gut microbiome atlas model msp_1648: Butanoate metabolism
Organism: Peptoniphilus senegalensis (metagenomic species pangenome msp_1648)
7 reactions.
The model file names no subsystems; reactions are grouped by the subsystem or pathway that their identifiers have in BiGG, VMH, KEGG or MetaCyc, so a group may be only a fragment of its pathway.

1. Vinylacetyl-CoA delta3-delta2-isomerase, EC 5.3.3.3
   3-Butenoyl-CoA ⇌ Crotonyl-CoA  (cytosol)

2. rxn02527, EC 1.1.1.-
   NADH + H+ + Butanal → NAD + n-Butanol  (cytosol)

3. rxn02528, EC 1.1.1.-
   NADPH + H+ + Butanal ⇌ NADP + n-Butanol  (cytosol)

4. rxn02768, EC 4.2.1.-
   H2O + Glutaconyl-1-CoA ⇌ 2-Hydroxyglutaryl-CoA  (cytosol)

5. (E)-Glutaconate CoA-transferase, EC 2.8.3.12
   Acetyl-CoA + 2-Hydroxyglutarate ⇌ Acetate + 2-Hydroxyglutaryl-CoA  (cytosol)

6. acetyl-CoA: 4-hydroxybutanoate CoA transferase, EC 2.8.3.-
   Acetyl-CoA + 4-Hydroxybutanoate ⇌ Acetate + 4-Hydroxybutyryl-CoA  (cytosol)

7. 3-Butyn-1-al:NAD+ oxidoreductase, EC 1.2.1.3
   H2O + NAD + 3-Butyn-1-al → NADH + 2 H+ + 3-Butynoate  (cytosol)